3,4-dihydroxybenzoate biosynthesis in Bradyrhizobium amphicarpaeae

Class: Aromatic compound metabolism. Proteins placed by automatic annotation (unreviewed entries).

Sub-pathway: 3,4-dihydroxybenzoate from 3-dehydroquinate
Step 2 of 2: 3-dehydroshikimate dehydratase (EC 4.2.1.118). Genes: CIT40_30180 (A0A2U8Q1C3)
  3-dehydroshikimate = 3,4-dihydroxybenzoate + H2O [RHEA:24848]
